Glyoxylate and dicarboxylate metabolism in Streptococcus halitosis
Subsystem of 2172545.9 (emmamglass/ProbioticsAndWomensHealth), a genome-scale metabolic model of Streptococcus halitosis. It holds 4 reactions and 6 genes.
The model file names no subsystems; reactions are grouped by the subsystem or pathway that their identifiers have in BiGG, VMH, KEGG or MetaCyc, so a group may be only a fragment of its pathway.
The model names genes by KEGG entries, such as strn:SNAG_1777. These are probably homologs, not this organism's own genes.

1. Phosphoglycolate Phosphatase, Glyoxysomal (rxn35247_c), EC 3.1.3.18
   2-Phosphoglycolate + H2O => Glycolate + Phosphate  (cytosol)
   Genes: strn:SNAG_1777 or jab:VN23_03155 or tdf:H9L22_16180

2. 2-Keto-4-Hydroxyglutaric Aldolase (rxn18964_c), EC 4.1.3.16, 4.1.3.42
   4-Hydroxy-2-oxoglutarate <=> Glyoxalate + Pyruvate  (cytosol)
   Genes: snt:SPT_0366

3. Formyltetrahydrofolate Hydrolase (rxn32194_c), EC 3.5.1.10
   10-Formyltetrahydrofolate + H2O <=> Formate + H+ + Tetrahydrofolate  (cytosol)
   Genes: hdl:HALDL1_14705

4. Aminomethyltransferase (rxn19763_c), EC 1.4.4.2, 1.8.1.4, 2.1.2.10
   NAD + Glycine + Tetrahydrofolate <=> NADH + CO2 + NH3 + 5-10-Methylenetetrahydrofolate  (cytosol)
   Genes: strn:SNAG_0996